Organism: Streptomyces luteogriseus. Proteins placed by automatic annotation (unreviewed entries).

Member: glycine hydroxymethyltransferase (EC 2.1.2.1). Genes: glyA (BJ965_002958, A0A7W7DLP3), glyA (BJ965_002354, A0A7W7GER8), glyA (BJ965_000826, A0A7W7GFB8), glyA (BJ965_002477, A0A7W7GJ31)
  (6R)-5,10-methylene-5,6,7,8-tetrahydrofolate + glycine + H2O = (6S)-5,6,7,8-tetrahydrofolate + L-serine [RHEA:15481]
Member: methylenetetrahydrofolate reductase (NADH) (EC 1.5.1.54); methylenetetrahydrofolate reductase [NAD(P)H] (EC 1.5.1.20). Genes: BJ965_005696 (A0A7W7DTB2)
  (6S)-5-methyl-5,6,7,8-tetrahydrofolate + NAD(+) = (6R)-5,10-methylene-5,6,7,8-tetrahydrofolate + NADH + H(+) [RHEA:19821]
Member: methylenetetrahydrofolate dehydrogenase (NADP(+)) (EC 1.5.1.5); methenyltetrahydrofolate cyclohydrolase (EC 3.5.4.9). Genes: folD (BJ965_007296, A0A7W7DUX0), folD (BJ965_002983, A0A7W7GGQ2), folD (BJ965_000827, A0A7W7GHF1)
  (6R)-5,10-methylene-5,6,7,8-tetrahydrofolate + NADP(+) = (6R)-5,10-methenyltetrahydrofolate + NADPH [RHEA:22812]
  (6R)-5,10-methenyltetrahydrofolate + H2O = (6R)-10-formyltetrahydrofolate + H(+) [RHEA:23700]

Pathway: tetrahydrofolate interconversion (one-carbon metabolism) in Streptomyces luteogriseus.
